# Protein homeostasis > proteolysis > metallopeptidase activities

Organism: Helianthus annuus
Source: MapMan bin assignment (PLAZA 5.0)

Protein homeostasis > proteolysis > metallopeptidase activities > M3-class metalloprotease (4):
- HanXRQChr12g0375551
- HanXRQChr08g0223861
- HanXRQChr12g0372151
- HanXRQChr14g0447101

Protein homeostasis > proteolysis > metallopeptidase activities > M8-class metalloprotease (Leishmanolysin) (4):
HanXRQChr02g0037151, HanXRQChr04g0104741, HanXRQChr09g0268441, HanXRQChr00c0117g0571731

Protein homeostasis > proteolysis > metallopeptidase activities > M10-class metalloprotease (Matrixin) (26):
- HanXRQChr02g0044761
- HanXRQChr03g0087781
- HanXRQChr03g0089941
- HanXRQChr03g0092901
- HanXRQChr08g0227811
- HanXRQChr08g0229701
- HanXRQChr09g0245491
- HanXRQChr09g0251981
- HanXRQChr09g0251991
- HanXRQChr09g0265401
- HanXRQChr09g0265411
- HanXRQChr09g0265781
- HanXRQChr09g0265801
- HanXRQChr09g0265811
- HanXRQChr12g0382491
- HanXRQChr12g0384581
- HanXRQChr13g0404041
- HanXRQChr13g0419141
- HanXRQChr13g0422851
- HanXRQChr13g0423451
- HanXRQChr13g0423611
- HanXRQChr13g0423631
- HanXRQChr13g0423651
- HanXRQChr13g0423751
- HanXRQChr16g0510731
- HanXRQChr17g0570141

Protein homeostasis > proteolysis > metallopeptidase activities > M16 families (3):
HanXRQChr04g0112481, HanXRQChr08g0230671, HanXRQChr10g0289411

Protein homeostasis > proteolysis > metallopeptidase activities > M48 families (9):
HanXRQChr02g0052421, HanXRQChr03g0061581, HanXRQChr04g0116241, HanXRQChr05g0141341, HanXRQChr14g0436691, HanXRQChr16g0521851, HanXRQChr16g0521861, HanXRQChr17g0550111, HanXRQChr17g0562361

Protein homeostasis > proteolysis > metallopeptidase activities > aminopeptidase activities (25):
- HanXRQChr02g0031481
- HanXRQChr02g0037861
- HanXRQChr03g0060401
- HanXRQChr03g0064921
- HanXRQChr03g0086871
- HanXRQChr03g0086881
- HanXRQChr04g0100351
- HanXRQChr06g0169451
- HanXRQChr06g0181111
- HanXRQChr08g0209041
- HanXRQChr09g0245791
- HanXRQChr09g0260441
- HanXRQChr09g0276651
- HanXRQChr10g0309681
- HanXRQChr10g0313771
- HanXRQChr11g0342211
- HanXRQChr12g0357571
- HanXRQChr12g0357581
- HanXRQChr12g0360671
- HanXRQChr12g0367761
- HanXRQChr12g0371291
- HanXRQChr12g0378941
- HanXRQChr12g0379661
- HanXRQChr13g0416311
- HanXRQChr17g0568061

Protein homeostasis > proteolysis > metallopeptidase activities > carboxypeptidase activities (7):
HanXRQChr02g0042431, HanXRQChr03g0061051, HanXRQChr08g0207751, HanXRQChr01g0020701, HanXRQChr07g0197011, HanXRQChr08g0218901, HanXRQChr06g0183991

Protein homeostasis > proteolysis > metallopeptidase activities > FtsH endopeptidase activities (18):
HanXRQChr14g0428751, HanXRQChr06g0184921, HanXRQChr12g0374231, HanXRQChr12g0365611, HanXRQChr17g0559211, HanXRQChr14g0462901, HanXRQChr07g0190461, HanXRQChr13g0392551, HanXRQChr01g0003301, HanXRQChr15g0487041, HanXRQChr15g0475131, HanXRQChr17g0559641, HanXRQChr06g0179431, HanXRQChr13g0410561, HanXRQChr03g0079601, HanXRQChr17g0549571, HanXRQChr05g0135651, HanXRQChr09g0255581

Identifier: 19.4.5
Parent bin: Protein homeostasis > proteolysis
Child terms with annotated genes: Protein homeostasis > proteolysis > metallopeptidase activities > M3-class metalloprotease (4); Protein homeostasis > proteolysis > metallopeptidase activities > M8-class metalloprotease (Leishmanolysin) (4); Protein homeostasis > proteolysis > metallopeptidase activities > M10-class metalloprotease (Matrixin) (26); Protein homeostasis > proteolysis > metallopeptidase activities > M16 families (3); Protein homeostasis > proteolysis > metallopeptidase activities > M48 families (9); Protein homeostasis > proteolysis > metallopeptidase activities > aminopeptidase activities (25); Protein homeostasis > proteolysis > metallopeptidase activities > carboxypeptidase activities (7); Protein homeostasis > proteolysis > metallopeptidase activities > FtsH endopeptidase activities (18)
